L-serine biosynthesis in Liquorilactobacillus hordei DSM 19519

Class: Amino-acid biosynthesis. Proteins placed by automatic annotation (unreviewed entries).

Sub-pathway: L-serine from 3-phospho-D-glycerate
Step 1 of 3: phosphoglycerate dehydrogenase (EC 1.1.1.95); 2-oxoglutarate reductase (EC 1.1.1.399). Genes: FC92_GL002124 (A0A0R1MG05)
  (2R)-3-phosphoglycerate + NAD(+) = 3-phosphooxypyruvate + NADH + H(+) [RHEA:12641]
  (R)-2-hydroxyglutarate + NAD(+) = 2-oxoglutarate + NADH + H(+) [RHEA:49612]
Step 2 of 3: phosphoserine transaminase (EC 2.6.1.52). Genes: serC (FC92_GL002123, A0A0R1M3I2)
  O-phospho-L-serine + 2-oxoglutarate = 3-phosphooxypyruvate + L-glutamate [RHEA:14329]
  4-(phosphooxy)-L-threonine + 2-oxoglutarate = (R)-3-hydroxy-2-oxo-4-phosphooxybutanoate + L-glutamate [RHEA:16573]
